Vesicle trafficking > post-Golgi trafficking > clathrin coated vesicle (CCV) machinery > AP-1 trans-Golgi network cargo adaptor complex > large subunit beta (AP1/2B)
Brachypodium distachyon, MapMan bin assignment (PLAZA 5.0)

Identifier: 22.3.1.2.2
Parent bin: Vesicle trafficking > post-Golgi trafficking > clathrin coated vesicle (CCV) machinery > AP-1 trans-Golgi network cargo adaptor complex

Genes assigned to this bin (1):
- LOC100836681 (beta-adaptin-like protein C)
